L-leucine biosynthesis in Sphingobacterium corticibacterium

Class: Amino-acid biosynthesis. Proteins placed by automatic annotation (unreviewed entries).

Sub-pathway: L-leucine from 3-methyl-2-oxobutanoate
Step 2 of 4: 3-isopropylmalate dehydratase (EC 4.2.1.33). Genes: leuC (EWE74_12405, A0A4Q6XIS0), leuD (EWE74_12410, A0A4Q6XJ67)
  (2R,3S)-3-isopropylmalate = (2S)-2-isopropylmalate [RHEA:32287]
Step 3 of 4: 3-isopropylmalate dehydrogenase (EC 1.1.1.85). Genes: leuB (EWE74_12420, A0A4Q6XJG5)
  (2R,3S)-3-isopropylmalate + NAD(+) = 4-methyl-2-oxopentanoate + CO2 + NADH [RHEA:32271]
Step 4 of 4: branched-chain-amino-acid transaminase (EC 2.6.1.42). Genes: EWE74_19075 (A0A4Q6XPU3)
  L-leucine + 2-oxoglutarate = 4-methyl-2-oxopentanoate + L-glutamate [RHEA:18321]
  L-valine + 2-oxoglutarate = 3-methyl-2-oxobutanoate + L-glutamate [RHEA:24813]
  L-isoleucine + 2-oxoglutarate = (S)-3-methyl-2-oxopentanoate + L-glutamate [RHEA:24801]
Step 4 of 4: branched-chain-amino-acid transaminase (EC 2.6.1.42). Genes: ilvE (EWE74_12375, A0A4Q6XR60)
  L-valine + 2-oxoglutarate = 3-methyl-2-oxobutanoate + L-glutamate [RHEA:24813]
  L-leucine + 2-oxoglutarate = 4-methyl-2-oxopentanoate + L-glutamate [RHEA:18321]
  L-isoleucine + 2-oxoglutarate = (S)-3-methyl-2-oxopentanoate + L-glutamate [RHEA:24801]
